DTTP biosynthesis in Bifidobacterium psychraerophilum

Class: Pyrimidine metabolism. Proteins placed by automatic annotation (unreviewed entries).

Member: thymidylate synthase (EC 2.1.1.45). Genes: thyA (BPSY_1098, A0A087CG49)
  dUMP + (6R)-5,10-methylene-5,6,7,8-tetrahydrofolate = 7,8-dihydrofolate + dTMP [RHEA:12104]
